EMBL GEMs Halobacillus massiliensis Marseille P3554: NAD Metabolism
Organism: Halobacillus massiliensis Marseille P3554
5 reactions and 4 genes.
The model file names no subsystems; reactions are grouped by the subsystem or pathway that their identifiers have in BiGG, VMH, KEGG or MetaCyc, so a group may be only a fragment of its pathway.

1. Nicotinate-mononucleotide adenylyltransferase (NADS2), EC 6.3.5.1
   ATP + Deamino-NAD+ + L-Glutamine + H2O -> AMP + L-Glutamate + H+ + Nicotinamide adenine dinucleotide + Diphosphate  (cytosol)
   Genes: WP_082235032.1

2. Nicotinamide ribonucleotide phosphohydrolase (NMNHYD), EC 3.1.3.5
   H2O + NMN -> Phosphate + N Ribosylnicotinamide C11H15N2O5  (cytosol)
   Genes: WP_082235143.1

3. Purine nucleoside phosphorylase (PNP), EC 2.4.2.1
   Phosphate + N Ribosylnicotinamide C11H15N2O5 <-> H+ + Nicotinamide + Alpha-D-Ribose 1-phosphate  (cytosol)
   Genes: WP_082233510.1 or WP_082235976.1

4. Nicotinate D-ribonucleotide synthase (ATP) (NICRNS), EC 2.7.1.173
   ATP + Nicotinate D-ribonucleoside -> ADP + H+ + Nicotinate D-ribonucleotide  (cytosol)
   Genes: WP_082235143.1

5. 5'-nucleotidase (NT5C), EC 3.1.3.5
   H2O + Nicotinate D-ribonucleotide -> Phosphate + Nicotinate D-ribonucleoside  (cytosol)
   Genes: WP_082235143.1

Genes: WP_082235032.1, WP_082235143.1, WP_082233510.1, WP_082235976.1